beta-Alanine metabolism - Oryzias melastigma (Indian medaka)
KEGG pathway oml00410
Organism: Oryzias melastigma (Indian medaka) (Eukaryotes > Animals > Fishes > other Teleostei)
Projected from a reference pathway through KEGG orthologs, so not all of it need apply to this organism.
Class: Metabolism > Metabolism of other amino acids

Pyrimidine degradation, uracil => beta-alanine, thymine => 3-aminoisobutanoate (module M00046, complete in this genome)
(1) Uracil <=> 5,6-Dihydrouracil. 5,6-Dihydrouracil + NADP+ <=> Uracil + NADPH + H+ (R00978, EC 1.3.1.2). Catalysed by dihydropyrimidine dehydrogenase (NADP+): dpydb (112147590).
(2) 5,6-Dihydrouracil <=> 3-Ureidopropionate. 5,6-Dihydrouracil + H2O <=> 3-Ureidopropionate (R02269, EC 3.5.2.2). Catalysed by dihydropyrimidinase: dpys (112143966).
(3) 3-Ureidopropionate <=> beta-Alanine. 3-Ureidopropionate + H2O <=> beta-Alanine + CO2 + Ammonia (R00905, EC 3.5.1.6). Catalysed by beta-ureidopropionase: upb1 (112148652).
(4) New starting compound: Thymine => (R)-5,6-Dihydrothymine. (R)-5,6-Dihydrothymine + NADP+ <=> Thymine + NADPH + H+ (R01415, EC 1.3.1.2). Catalysed by dihydropyrimidine dehydrogenase (NADP+): dpydb.
(5) (R)-5,6-Dihydrothymine => (R)-3-Ureidoisobutyrate. (R)-5,6-Dihydrothymine + H2O <=> (R)-3-Ureidoisobutyrate (R03055, EC 3.5.2.2). Catalysed by dihydropyrimidinase: dpys.
(6) (R)-3-Ureidoisobutyrate => (R)-3-Amino-2-methylpropanoate. (R)-3-Ureidoisobutyrate + H2O <=> (R)-3-Amino-2-methylpropanoate + CO2 + Ammonia (R04666, EC 3.5.1.6). Catalysed by beta-ureidopropionase: upb1.

Malonate semialdehyde pathway, propanoyl-CoA => acetyl-CoA (module M00013, partly present)
(1) Propanoyl-CoA <=> Propenoyl-CoA. Electron-transferring flavoprotein + Propanoyl-CoA <=> Reduced electron-transferring flavoprotein + Propenoyl-CoA (R04432, EC 1.3.8.1). Catalysed by butyryl-CoA dehydrogenase: acads (112163007). Alternatively: Propanoyl-CoA + Oxygen <=> Propenoyl-CoA + Hydrogen peroxide (R12356, EC 1.3.3.6). Catalysed by acyl-CoA oxidase: acox3 (112139549), acox1 (112157070).
(2) Propenoyl-CoA <=> 3-Hydroxypropionyl-CoA. 3-Hydroxypropionyl-CoA <=> Propenoyl-CoA + H2O (R03045, EC 4.2.1.17). Catalysed by enoyl-CoA hydratase: echs1 (112162028); enoyl-CoA hydratase / 3-hydroxyacyl-CoA dehydrogenase / 3,2-trans-enoyl-CoA isomerase: ehhadh (112155124); enoyl-CoA hydratase / long-chain 3-hydroxyacyl-CoA dehydrogenase: hadhab (112146401).
(3) 3-Hydroxypropionyl-CoA <=> 3-Hydroxypropanoate. 3-Hydroxypropanoate + CoA <=> 3-Hydroxypropionyl-CoA + H2O (R03158, EC 3.1.2.4). Catalysed by 3-hydroxyisobutyryl-CoA hydrolase: hibch (112155469).
(4) 3-Hydroxypropanoate <=> 3-Oxopropanoate. Reaction R01608. No gene is listed for this step.
(5) 3-Oxopropanoate => Acetyl-CoA. 3-Oxopropanoate + CoA + NAD+ <=> Acetyl-CoA + CO2 + NADH + H+ (R00705, EC 1.2.1.18, 1.2.1.27). Catalysed by malonate-semialdehyde dehydrogenase (acetylating) / methylmalonate-semialdehyde dehydrogenase: aldh6a1 (112147410), 112157997. Alternatively: 3-Oxopropanoate + CoA + NADP+ <=> Acetyl-CoA + CO2 + NADPH + H+ (R00706, EC 1.2.1.18). Catalysed by malonate-semialdehyde dehydrogenase (acetylating) / methylmalonate-semialdehyde dehydrogenase: aldh6a1, 112157997.

Further reactions
beta-Alanine <=> 3-Oxopropanoate. beta-Alanine + 2-Oxoglutarate <=> 3-Oxopropanoate + L-Glutamate (R00908, EC 2.6.1.19). Catalysed by 4-aminobutyrate aminotransferase / (S)-3-amino-2-methylpropionate transaminase: abat (112146182).
Carnosine => beta-Alanine + L-Histidine. Carnosine + H2O <=> beta-Alanine + L-Histidine (R01166, EC 3.4.13.18). Catalysed by cytosolic nonspecific dipeptidase: cndp2 (112148383).
L-Aspartate => beta-Alanine. L-Aspartate <=> beta-Alanine + CO2 (R00489, EC 4.1.1.11, 4.1.1.15). Catalysed by glutamate decarboxylase: 112147367, gad2 (112151405), 112154716; sulfinoalanine decarboxylase / aspartate 1-decarboxylase: 112139486, csad (112159248).
Malonyl-CoA => Acetyl-CoA. Malonyl-CoA <=> Acetyl-CoA + CO2 (R00233, EC 4.1.1.9). Catalysed by malonyl-CoA decarboxylase: mlycd (112152228).
Spermine => Spermidine + 3-Aminopropanal. Spermine + Oxygen + H2O <=> Spermidine + 3-Aminopropanal + Hydrogen peroxide (R09076, EC 1.5.3.16). Catalysed by spermine oxidase: smox (112157218).
3-Aminopropanal => beta-Alanine. 3-Aminopropanal + NAD+ + H2O <=> beta-Alanine + NADH + H+ (R00904, EC 1.2.1.3, 1.2.1.5). Catalysed by aldehyde dehydrogenase (NAD+): 112136362, aldh3a2b (112142944), 112151135, aldh16a1 (112158023); aldehyde dehydrogenase (NAD(P)+): aldh3b4 (112148216), aldh3b1 (112158440); aldehyde dehydrogenase family 9 member A1: aldh9a1b (112147259), aldh9a1a.1 (112150670); aldehyde dehydrogenase family 7 member A1: aldh7a1 (112150430).
4-Aminobutyraldehyde => 4-Aminobutanoate. 4-Aminobutyraldehyde + NAD+ + H2O <=> 4-Aminobutanoate + NADH + H+ (R02549, EC 1.2.1.3). Catalysed by aldehyde dehydrogenase (NAD+): 112136362, aldh3a2b, 112151135, aldh16a1; aldehyde dehydrogenase family 9 member A1: aldh9a1b, aldh9a1a.1; aldehyde dehydrogenase family 7 member A1: aldh7a1.
1,3-Diaminopropane => 3-Aminopropanal. 1,3-Diaminopropane + Oxygen + H2O <=> 3-Aminopropanal + Ammonia + Hydrogen peroxide (R03139, EC 1.4.3.21). Catalysed by primary-amine oxidase: aoc2 (112158323).

Modules complete in this genome
Pyrimidine degradation, uracil => beta-alanine, thymine => 3-aminoisobutanoate (M00046)
